Organism: Coffea canephora
Source: MapMan bin assignment (PLAZA 5.0)

Threonylcarbamoyl-AMP synthase (2):
Cc01_g11180, Cc07_g00840

KEOPS/EKC threonylcarbamoyl-AMP synthase complex (5):
Cc01_g06090, Cc02_g01390, Cc02_g18770, Cc04_g08950, Cc04_g08960

Mitochondrial tRNA threonylcarbamoyl transferase (1):
Cc02_g24090

TRNA (1):
Cc06_g13780

MapMan bin: RNA processing > RNA modification > N6-threonylcarbamoylation
Identifier: 16.5.2
Parent bin: RNA processing > RNA modification
Child terms with annotated genes: RNA processing > RNA modification > N6-threonylcarbamoylation > threonylcarbamoyl-AMP synthase (SUA5) (2); RNA processing > RNA modification > N6-threonylcarbamoylation > KEOPS/EKC threonylcarbamoyl-AMP synthase complex (5); RNA processing > RNA modification > N6-threonylcarbamoylation > mitochondrial tRNA threonylcarbamoyl transferase (1); RNA processing > RNA modification > N6-threonylcarbamoylation > tRNA adenine-N6-methyltransferase (1)
